# Galactose metabolism - Marinitoga piezophila
KEGG pathway mpz00052
Organism: Marinitoga piezophila (Prokaryotes > Bacteria > Thermotogota > Marinitoga)
Genes are placed on KEGG's reference pathway by orthology. The organism may not use every step.
Class: Metabolism > Carbohydrate metabolism

UDP-Gal biosynthesis, Gal => UDP-Gal (module M00554, complete in this genome):
Step 1: alpha-D-Galactose => alpha-D-Galactose 1-phosphate. ATP + alpha-D-Galactose <=> ADP + alpha-D-Galactose 1-phosphate (R01092, EC 2.7.1.6). Catalysed by galactokinase: Marpi_2052.
Step 2: alpha-D-Galactose 1-phosphate <=> UDP-alpha-D-galactose. UDP-glucose + alpha-D-Galactose 1-phosphate <=> D-Glucose 1-phosphate + UDP-alpha-D-galactose (R00955, EC 2.7.7.12). Catalysed by UDPglucose--hexose-1-phosphate uridylyltransferase: Marpi_1478, Marpi_2053.

Further reactions:
UDP-alpha-D-galactose <=> UDP-glucose. UDP-glucose <=> UDP-alpha-D-galactose (R00291, EC 5.1.3.2). Catalysed by UDP-glucose 4-epimerase: Marpi_1263.
D-Tagatose 6-phosphate <=> D-Tagatose 1,6-bisphosphate. D-Tagatose 6-phosphate + ATP <=> D-Tagatose 1,6-bisphosphate + ADP (R03236, EC 2.7.1.11). Catalysed by 6-phosphofructokinase 1: Marpi_0145; 6-phosphofructokinase 2: Marpi_0368; ATP-dependent phosphofructokinase / diphosphate-dependent phosphofructokinase: Marpi_1781, Marpi_0646, Marpi_1585.
D-Tagatose 6-phosphate <=> D-Tagatose 1,6-bisphosphate. CTP + D-Tagatose 6-phosphate <=> CDP + D-Tagatose 1,6-bisphosphate (R03237, EC 2.7.1.11). Catalysed by 6-phosphofructokinase 1: Marpi_0145; 6-phosphofructokinase 2: Marpi_0368.
D-Tagatose 6-phosphate <=> D-Tagatose 1,6-bisphosphate. UTP + D-Tagatose 6-phosphate <=> UDP + D-Tagatose 1,6-bisphosphate (R03238, EC 2.7.1.11). Catalysed by 6-phosphofructokinase 1: Marpi_0145; 6-phosphofructokinase 2: Marpi_0368.
D-Tagatose 6-phosphate <=> D-Tagatose 1,6-bisphosphate. ITP + D-Tagatose 6-phosphate <=> IDP + D-Tagatose 1,6-bisphosphate (R03239, EC 2.7.1.11). Catalysed by 6-phosphofructokinase 1: Marpi_0145; 6-phosphofructokinase 2: Marpi_0368.
Lactose => alpha-D-Glucose + D-Galactose. Lactose + H2O <=> alpha-D-Glucose + D-Galactose (R01678, EC 3.2.1.23). Catalysed by beta-galactosidase: Marpi_1030, Marpi_1043.
alpha-D-Glucose <=> alpha-D-Glucose 6-phosphate. ATP + alpha-D-Glucose <=> ADP + alpha-D-Glucose 6-phosphate (R01786, EC 2.7.1.2). Catalysed by glucokinase: Marpi_1273.
Galactan => D-Galactose. Galactan + H2O <=> D-Galactose + Galactan (R01105, EC 3.2.1.23). Catalysed by beta-galactosidase: Marpi_1030, Marpi_1043.
alpha-D-Galactosyl-(1->3)-1D-myo-inositol <=> D-Galactose + myo-Inositol. alpha-D-Galactosyl-(1->3)-1D-myo-inositol + H2O <=> myo-Inositol + D-Galactose (R01194, EC 3.2.1.22). Catalysed by alpha-galactosidase: Marpi_2054.
Raffinose => Sucrose. Raffinose + H2O <=> D-Galactose + Sucrose (R01103, EC 3.2.1.22). Catalysed by alpha-galactosidase: Marpi_2054.
Sucrose => D-Glucose + D-Fructose. Sucrose + H2O <=> D-Fructose + D-Glucose (R00801, EC 3.2.1.20). Catalysed by alpha-glucosidase: Marpi_1155, Marpi_1784.
Melibiose => D-Galactose + D-Glucose. Melibiose + H2O <=> D-Galactose + D-Glucose (R01101, EC 3.2.1.22). Catalysed by alpha-galactosidase: Marpi_2054.
Stachyose => D-Galactose + Raffinose. Stachyose + H2O <=> Raffinose + D-Galactose (R03634, EC 3.2.1.22). Catalysed by alpha-galactosidase: Marpi_2054.
D-Gal alpha 1->6D-Gal alpha 1->6D-Glucose => Melibiose + D-Galactose. D-Gal alpha 1->6D-Gal alpha 1->6D-Glucose + H2O <=> D-Galactose + Melibiose (R05549, EC 3.2.1.22). Catalysed by alpha-galactosidase: Marpi_2054.
D-Glucose 1-phosphate <=> alpha-D-Glucose 6-phosphate (R00959, EC 5.4.2.2). Catalysed by phosphoglucomutase: Marpi_0576, Marpi_0079.
3-beta-D-Galactosyl-sn-glycerol <=> Glycerol + D-Galactose. 3-beta-D-Galactosyl-sn-glycerol + H2O <=> D-Galactose + Glycerol (R01104, EC 3.2.1.22). Catalysed by alpha-galactosidase: Marpi_2054.
Epimelibiose <=> D-Mannose + D-Galactose. Epimelibiose + H2O <=> D-Mannose + D-Galactose (R01329, EC 3.2.1.22). Catalysed by alpha-galactosidase: Marpi_2054.
Melibiitol <=> D-Sorbitol + D-Galactose. Melibiitol + H2O <=> D-Sorbitol + D-Galactose (R02926, EC 3.2.1.22). Catalysed by alpha-galactosidase: Marpi_2054.

Modules complete in this genome:
UDP-Gal biosynthesis, Gal => UDP-Gal (M00554)
